N-acetylmuramate degradation in Flavobacterium fluvii

Class: Amino-sugar metabolism. Proteins placed by automatic annotation (unreviewed entries).

Member: N-acetylmuramic acid 6-phosphate etherase (EC 4.2.1.126). Genes: murQ (SAMN05443549_1139, A0A1M5PTA9)
  N-acetyl-D-muramate 6-phosphate + H2O = N-acetyl-D-glucosamine 6-phosphate + (R)-lactate [RHEA:26410]
